# Cell wall organisation > cutin and suberin

Organism: Chenopodium quinoa
Source: MapMan bin assignment (PLAZA 5.0)

Cell wall organisation > cutin and suberin > cuticular lipid formation (56):
AUR62006039 AUR62009787 AUR62009824 AUR62010695 AUR62012122 AUR62013803 AUR62013805 AUR62017187 AUR62019390 AUR62019391 AUR62023353 AUR62031347 AUR62031352 AUR62032987 AUR62036515 AUR62038136 AUR62039755 LOC110683428 LOC110684270 LOC110684315 LOC110684487 LOC110686095 LOC110688216 LOC110688292 LOC110689623
LOC110696622 LOC110696624 LOC110696625 LOC110700018 LOC110702083 LOC110710217 LOC110712549 LOC110714053 LOC110714120 LOC110714171 LOC110714494 LOC110714505 LOC110715077 LOC110716708 LOC110720450 LOC110720452 LOC110721593 LOC110721671 LOC110721932 LOC110722317 LOC110725142 LOC110725144 LOC110725587 LOC110728124 LOC110731545
LOC110731547 LOC110731705 LOC110731844 LOC110738869 LOC110739444 LOC110739445

Cell wall organisation > cutin and suberin > alkyl-hydrocinnamate biosynthesis (4):
- AUR62038834
- LOC110694661 (omega-hydroxypalmitate O-feruloyl transferase-like)
- AUR62029565
- LOC110681813 (omega-hydroxypalmitate O-feruloyl transferase-like)

Cell wall organisation > cutin and suberin > biosynthesis regulation (6):
AUR62011135, AUR62012386, AUR62031516, LOC110698661, LOC110703157, LOC110725455

Cell wall organisation > cutin and suberin > export (9):
LOC110709181 AUR62024849 AUR62032370 AUR62019328 AUR62011042 AUR62005627 AUR62028921 LOC110729100 LOC110692403

Cell wall organisation > cutin and suberin > cutin polyester biosynthesis (9):
- LOC110689657 (GDSL esterase/lipase At4g28780-like)
- LOC110693841 (BAHD acyltransferase DCR-like)
- LOC110722775 (probable lysophospholipase BODYGUARD 3)
- AUR62007061
- LOC110700102 (probable lysophospholipase BODYGUARD 4)
- LOC110729620 (BAHD acyltransferase DCR-like)
- LOC110736038 (GDSL esterase/lipase LTL1-like)
- LOC110728069 (GDSL esterase/lipase At4g28780-like)
- LOC110701533 (GDSL esterase/lipase At5g33370-like)

Identifier: 21.9
Parent bin: Cell wall organisation
Child terms with annotated genes: Cell wall organisation > cutin and suberin > cuticular lipid formation (56); Cell wall organisation > cutin and suberin > alkyl-hydrocinnamate biosynthesis (4); Cell wall organisation > cutin and suberin > biosynthesis regulation (6); Cell wall organisation > cutin and suberin > export (9); Cell wall organisation > cutin and suberin > cutin polyester biosynthesis (9)
